Organism: Beta vulgaris
Source: MapMan bin assignment (PLAZA 5.0)

Genes assigned to this bin (1):
- EL10Ac5g12205

MapMan bin: Cellular respiration > oxidative phosphorylation > ATP synthase complex > peripheral MF1 subcomplex > subunit epsilon
Identifier: 2.4.6.2.6
Parent bin: Cellular respiration > oxidative phosphorylation > ATP synthase complex > peripheral MF1 subcomplex
